Butanoate metabolism in Lactobacillus amylophilus DSM 20533 JCM 1125
Subsystem of EMBL GEMs Lactobacillus amylophilus DSM 20533 JCM 1125, a genome-scale metabolic model of Lactobacillus amylophilus DSM 20533 JCM 1125. It holds 3 reactions and 1 gene.
The model file names no subsystems; reactions are grouped by the subsystem or pathway that their identifiers have in BiGG, VMH, KEGG or MetaCyc, so a group may be only a fragment of its pathway.

1. Butyrate kinase, EC 2.7.2.7
   ATP + Butyrate (n-C4:0) → ADP + Butanoyl phosphate  (cytosol)

2. Phosphate butyryltransferase, EC 2.3.1.19
   Butanoyl-CoA + Phosphate ⇌ CoA + Butanoyl phosphate  (cytosol)
   Genes: WP_056945988.1

3. HCO3 equilibration reaction, EC 4.2.1.1
   CO2 + H2O ⇌ H+ + Bicarbonate  (cytosol)
   Genes: none (spontaneous)